N(7)-methylguanine-tRNA biosynthesis in Paramagnetospirillum magnetotacticum MS-1

Class: tRNA modification. Proteins placed by automatic annotation (unreviewed entries).

Member: tRNA (guanine(46)-N(7))-methyltransferase (EC 2.1.1.33). Genes: trmB (CCC_01004, A0A0C2YS32)
  guanosine(46) in tRNA + S-adenosyl-L-methionine = N(7)-methylguanosine(46) in tRNA + S-adenosyl-L-homocysteine [RHEA:42708]
